MapMan bin: Carbohydrate metabolism > plastidial glycolysis > ATP-dependent phosphofructokinase
Species: Arabidopsis thaliana
Database: MapMan bin assignment (MapMan store resource 532)
Identifier: 3.12.1
Parent bin: Carbohydrate metabolism > plastidial glycolysis

Genes assigned to this bin (1):
- PFK5 (phosphofructokinase 5)
